Pathway: Arginine biosynthesis - Terriglobus roseus
KEGG pathway trs00220
Organism: Terriglobus roseus (Prokaryotes > Bacteria > Acidobacteriota > Terriglobus)
Genes are placed on KEGG's reference pathway by orthology. The organism may not use every step.
Class: Metabolism > Amino acid metabolism

Ornithine biosynthesis, glutamate => ornithine (module M00028, complete in this genome):
(1) L-Glutamate => N-Acetyl-L-glutamate. Acetyl-CoA + L-Glutamate <=> CoA + N-Acetyl-L-glutamate (R00259, EC 2.3.1.1). Catalysed by amino-acid N-acetyltransferase: Terro_1706; glutamate N-acetyltransferase / amino-acid N-acetyltransferase: Terro_1463.
(2) N-Acetyl-L-glutamate => N-Acetyl-L-glutamate 5-phosphate. ATP + N-Acetyl-L-glutamate <=> ADP + N-Acetyl-L-glutamate 5-phosphate (R02649, EC 2.7.2.8). Catalysed by acetylglutamate kinase: Terro_1711.
(3) N-Acetyl-L-glutamate 5-phosphate => N-Acetyl-L-glutamate 5-semialdehyde. N-Acetyl-L-glutamate 5-semialdehyde + Orthophosphate + NADP+ <=> N-Acetyl-L-glutamate 5-phosphate + NADPH + H+ (R03443, EC 1.2.1.38). Catalysed by N-acetyl-gamma-glutamyl-phosphate reductase: Terro_1712.
(4) N-Acetyl-L-glutamate 5-semialdehyde => N-Acetylornithine. N-Acetylornithine + 2-Oxoglutarate <=> N-Acetyl-L-glutamate 5-semialdehyde + L-Glutamate (R02283, EC 2.6.1.11). Catalysed by acetylornithine/N-succinyldiaminopimelate aminotransferase: Terro_1710.
(5) N-Acetylornithine => L-Ornithine. N-Acetylornithine + H2O <=> Acetate + L-Ornithine (R00669, EC 3.5.1.16). Catalysed by acetylornithine deacetylase: Terro_1965, Terro_2331. Alternatively: N-Acetylornithine + L-Glutamate <=> L-Ornithine + N-Acetyl-L-glutamate (R02282, EC 2.3.1.35). Catalysed by glutamate N-acetyltransferase / amino-acid N-acetyltransferase: Terro_1463.

Arginine biosynthesis, ornithine => arginine (module M00844, complete in this genome):
(1) Carbamoyl phosphate + L-Ornithine => L-Citrulline. Carbamoyl phosphate + L-Ornithine <=> Orthophosphate + L-Citrulline (R01398, EC 2.1.3.3). Catalysed by ornithine carbamoyltransferase: Terro_1709.
(2) L-Citrulline + L-Aspartate => N-(L-Arginino)succinate. ATP + L-Citrulline + L-Aspartate <=> AMP + Diphosphate + N-(L-Arginino)succinate (R01954, EC 6.3.4.5). Catalysed by argininosuccinate synthase: Terro_1708.
(3) N-(L-Arginino)succinate => L-Arginine + Fumarate. N-(L-Arginino)succinate <=> Fumarate + L-Arginine (R01086, EC 4.3.2.1). Catalysed by argininosuccinate lyase: Terro_1707, Terro_4147.

Ornithine-ammonia cycle (module M00978, partly present):
(1) Ammonia => L-Glutamine. ATP + L-Glutamate + Ammonia <=> ADP + Orthophosphate + L-Glutamine (R00253, EC 6.3.1.2). Catalysed by glutamine synthetase: Terro_1807.
(2) L-Glutamine => Carbamoyl phosphate. 2 ATP + L-Glutamine + HCO3- + H2O <=> 2 ADP + Orthophosphate + L-Glutamate + Carbamoyl phosphate (R00575, EC 6.3.5.5). Catalysed by carbamoyl-phosphate synthase large subunit: Terro_1987, Terro_2353; carbamoyl-phosphate synthase small subunit: Terro_1988, Terro_2354.
(3) Carbamoyl phosphate => L-Citrulline. Reaction R01398 (Terro_1709), as in step 1 of module M00844.
(4) L-Citrulline => N-(L-Arginino)succinate. Reaction R01954 (Terro_1708), as in step 2 of module M00844.
(5) N-(L-Arginino)succinate => L-Arginine. Reaction R01086 (Terro_1707, Terro_4147), as in step 3 of module M00844.
(6) L-Arginine => CO2 + Ammonia. Reaction R13308. No gene is listed for this step.

Further reactions:
* N-Acetyl-L-citrulline => L-Citrulline. N-Acetyl-L-citrulline + H2O <=> Acetate + L-Citrulline (R09107, EC 3.5.1.16). Catalysed by acetylornithine deacetylase: Terro_1965, Terro_2331.
* L-Glutamate <=> Ammonia. L-Glutamate + NAD+ + H2O <=> 2-Oxoglutarate + Ammonia + NADH + H+ (R00243, EC 1.4.1.3). Catalysed by glutamate dehydrogenase (NAD(P)+): Terro_2787.
* L-Glutamate <=> Ammonia. L-Glutamate + NADP+ + H2O <=> 2-Oxoglutarate + Ammonia + NADPH + H+ (R00248, EC 1.4.1.3). Catalysed by glutamate dehydrogenase (NAD(P)+): Terro_2787.
* L-Glutamine => Ammonia. L-Glutamine + H2O <=> L-Glutamate + Ammonia (R00256, EC 3.5.1.2, 6.3.5.5). Catalysed by glutaminase: Terro_2038, Terro_2405; carbamoyl-phosphate synthase large subunit: Terro_1987, Terro_2353; carbamoyl-phosphate synthase small subunit: Terro_1988, Terro_2354; phosphoribosylformylglycinamidine synthase subunit PurQ / glutaminase: Terro_1645.
* 2-Oxoglutarate => L-Glutamate. L-Alanine + 2-Oxoglutarate <=> Pyruvate + L-Glutamate (R00258, EC 2.6.1.2). Catalysed by alanine-synthesizing transaminase: Terro_3862.
* 2-Oxoglutarate => L-Glutamate. L-Aspartate + 2-Oxoglutarate <=> Oxaloacetate + L-Glutamate (R00355, EC 2.6.1.1). Catalysed by aspartate aminotransferase: Terro_3792.

Other genes on the map:
* Terro_0550: hypothetical protein [K05826]

Modules complete in this genome:
* Ornithine biosynthesis, glutamate => ornithine (M00028)
* Arginine biosynthesis, ornithine => arginine (M00844)
